Organism: Haladaptatus paucihalophilus DX253. Proteins placed by automatic annotation (unreviewed entries).

Sub-pathway: dUMP from dCTP (dUTP route)
Step 1 of 2: dCTP deaminase (EC 3.5.4.13). Genes: dcd (SAMN05444342_2500, E7QU14)
  dCTP + H2O + H(+) = dUTP + NH4(+) [RHEA:22680]

Pathway: dUMP biosynthesis (pyrimidine metabolism) in Haladaptatus paucihalophilus DX253.
